Cytoskeleton organisation > actin and tubulin folding > Prefoldin co-chaperone complex > component PFD6
Prasinoderma coloniale, MapMan bin assignment (PLAZA 5.0)

Identifier: 20.3.2.6
Parent bin: Cytoskeleton organisation > actin and tubulin folding > Prefoldin co-chaperone complex

Genes assigned to this bin (1):
- PRCOL_00000028
